Organism: Phyllobacterium brassicacearum. Proteins placed by automatic annotation (unreviewed entries).

Sub-pathway: 3-deoxy-D-manno-octulosonate from D-ribulose 5-phosphate
Step 2 of 3: 3-deoxy-8-phosphooctulonate synthase (EC 2.5.1.55). Genes: kdsA (CU102_08170, A0A2P7BSB5)
  D-arabinose 5-phosphate + phosphoenolpyruvate + H2O = 3-deoxy-alpha-D-manno-2-octulosonate-8-phosphate + phosphate [RHEA:14053]

Pathway: 3-deoxy-D-manno-octulosonate biosynthesis (carbohydrate biosynthesis) in Phyllobacterium brassicacearum.
